Cellular respiration > pyruvate oxidation > mitochondrial pyruvate dehydrogenase complex > component E1 heterodimer > subunit beta
Oropetium thomaeum, MapMan bin assignment (PLAZA 5.0)

Identifier: 2.2.1.1.2
Parent bin: Cellular respiration > pyruvate oxidation > mitochondrial pyruvate dehydrogenase complex > component E1 heterodimer

Genes assigned to this bin (2):
- Ot_Chr2_g24229
- Ot_Chr9_g14656
